Organism: Petasospora fabianii. Proteins placed by automatic annotation (unreviewed entries).

Sub-pathway: NAD(+) from nicotinamide D-ribonucleotide
Step 1 of 1: nicotinamide-nucleotide adenylyltransferase (EC 2.7.7.1). Genes: BON22_3066 (A0A061B0L3)
  beta-nicotinamide D-ribonucleotide + ATP + H(+) = diphosphate + NAD(+) [RHEA:21360]

Sub-pathway: nicotinate D-ribonucleotide from nicotinate
Step 1 of 1: nicotinate phosphoribosyltransferase (EC 6.3.4.21). Genes: BON22_3515 (A0A1V2L4C7)
  5-phospho-alpha-D-ribose 1-diphosphate + nicotinate + ATP + H2O = nicotinate beta-D-ribonucleotide + ADP + phosphate + diphosphate [RHEA:36163]

Sub-pathway: quinolinate from L-kynurenine
Step 2 of 3: kynureninase (EC 3.7.1.3). Genes: BNA5 (BON22_3316, A0A1V2L5N0)
  L-kynurenine + H2O = anthranilate + L-alanine + H(+) [RHEA:16813]
  3-hydroxy-L-kynurenine + H2O = 3-hydroxyanthranilate + L-alanine + H(+) [RHEA:25143]
Step 3 of 3: 3-hydroxyanthranilate 3,4-dioxygenase (EC 1.13.11.6). Genes: BNA1 (BON22_4083, A0A061AST5)
  3-hydroxyanthranilate + O2 = (2Z,4Z)-2-amino-3-carboxymuconate 6-semialdehyde [RHEA:17953]

Sub-pathway: nicotinate D-ribonucleotide from quinolinate
Step 1 of 1: nicotinate-nucleotide diphosphorylase (carboxylating) (EC 2.4.2.19). Genes: BON22_4815 (A0A1V2L0D4)
  nicotinate beta-D-ribonucleotide + CO2 + diphosphate = quinolinate + 5-phospho-alpha-D-ribose 1-diphosphate + 2 H(+) [RHEA:12733]

Sub-pathway: deamido-NAD(+) from nicotinate D-ribonucleotide
Step 1 of 1: nicotinate-nucleotide adenylyltransferase (EC 2.7.7.18); nicotinamide-nucleotide adenylyltransferase (EC 2.7.7.1). Genes: BON22_4447 (A0A1V2L114)
  nicotinate beta-D-ribonucleotide + ATP + H(+) = deamido-NAD(+) + diphosphate [RHEA:22860]
  beta-nicotinamide D-ribonucleotide + ATP + H(+) = diphosphate + NAD(+) [RHEA:21360]

Sub-pathway: NAD(+) from deamido-NAD(+) (L-Gln route)
Step 1 of 1: NAD(+) synthase (glutamine-hydrolyzing) (EC 6.3.5.1). Genes: BON22_4521 (A0A061ANY8)
  deamido-NAD(+) + L-glutamine + ATP + H2O = L-glutamate + AMP + diphosphate + NAD(+) + H(+) [RHEA:24384]

Pathway: NAD(+) biosynthesis (cofactor biosynthesis) in Petasospora fabianii.
